Organism: Citrus clementina
Source: MapMan bin assignment (PLAZA 5.0)

Genes assigned to this bin (1):
- LOC18056158 (meiotic nuclear division protein 1 homolog)

MapMan bin: Cell cycle organisation > mitosis and meiosis > meiotic recombination > DNA strand exchange > HOP2-MND1 presynaptic filament stabilization complex > component MND1
Identifier: 13.3.5.4.5.1
Parent bin: Cell cycle organisation > mitosis and meiosis > meiotic recombination > DNA strand exchange > HOP2-MND1 presynaptic filament stabilization complex
